L-methionine biosynthesis via de novo pathway in Sinosuthora webbiana

Class: Amino-acid biosynthesis. Proteins placed by automatic annotation (unreviewed entries).

Sub-pathway: L-methionine from L-homocysteine (MetH route)
Step 1 of 1: methionine synthase (EC 2.1.1.13). Genes: Mtr_0 (SINWEB_R10862, A0A7K4UF75)
  (6S)-5-methyl-5,6,7,8-tetrahydrofolate + L-homocysteine = (6S)-5,6,7,8-tetrahydrofolate + L-methionine [RHEA:11172]

Not placed at a step:
Other members. Genes: Bhmt (SINWEB_R04078, A0A7K4TZN8)
